# Chromatin organisation > nucleosome remodeling > SWI/SNF chromatin remodeling complexes > core modules > component ARP7

Organism: Capsicum annuum
Source: MapMan bin assignment (PLAZA 5.0)

Genes assigned to this bin (1):
- CAN.G321.35

Identifier: 12.4.1.1.4
Parent bin: Chromatin organisation > nucleosome remodeling > SWI/SNF chromatin remodeling complexes > core modules
